# Phytohormone action > cytokinin > conjugation and degradation > UDP-dependent glycosyl transferase

Organism: Fragaria vesca
Source: MapMan bin assignment (PLAZA 5.0)

Genes assigned to this bin (1):
- FvH4_6g24360

Identifier: 11.4.3.1
Parent bin: Phytohormone action > cytokinin > conjugation and degradation
